Organism: Flammeovirga pacifica. Proteins placed by automatic annotation (unreviewed entries).

Member: phosphatidylglycerol--prolipoprotein diacylglyceryl transferase (EC 2.5.1.145). Genes: lgt (NH26_18005, A0A1S1Z488)
  L-cysteinyl-[prolipoprotein] + a 1,2-diacyl-sn-glycero-3-phospho-(1'-sn-glycerol) = an S-1,2-diacyl-sn-glyceryl-L-cysteinyl-[prolipoprotein] + sn-glycerol 1-phosphate + H(+) [RHEA:56712]

Pathway: lipoprotein biosynthesis (diacylglyceryl transfer) (protein modification) in Flammeovirga pacifica.
